# Purine metabolism - Janibacter cremeus
KEGG pathway jcr00230
Organism: Janibacter cremeus (Prokaryotes > Bacteria > Actinomycetota > Janibacter)
Derived from the reference map by orthology, which does not show that the pathway is active here.
Class: Metabolism > Nucleotide metabolism

De novo purine biosynthesis, PRPP + glutamine => IMP (module M00048, complete in this genome)
Step 1: 5-Phospho-alpha-D-ribose 1-diphosphate + L-Glutamine => 5-Phosphoribosylamine. 5-Phosphoribosylamine + Diphosphate + L-Glutamate <=> L-Glutamine + 5-Phospho-alpha-D-ribose 1-diphosphate + H2O (R01072, EC 2.4.2.14). Catalysed by amidophosphoribosyltransferase: purF (O9K63_13710).
Step 2: 5-Phosphoribosylamine => 5'-Phosphoribosylglycinamide. ATP + 5-Phosphoribosylamine + Glycine <=> ADP + Orthophosphate + 5'-Phosphoribosylglycinamide (R04144, EC 6.3.4.13). Catalysed by phosphoribosylamine---glycine ligase: purD (O9K63_13565).
Step 3: 5'-Phosphoribosylglycinamide => 5'-Phosphoribosyl-N-formylglycinamide. 10-Formyltetrahydrofolate + 5'-Phosphoribosylglycinamide <=> Tetrahydrofolate + 5'-Phosphoribosyl-N-formylglycinamide (R04325, EC 2.1.2.2). Catalysed by phosphoribosylglycinamide formyltransferase 1: purN (O9K63_08040).
Step 4: 5'-Phosphoribosyl-N-formylglycinamide => 2-(Formamido)-N1-(5'-phosphoribosyl)acetamidine. ATP + 5'-Phosphoribosyl-N-formylglycinamide + L-Glutamine + H2O <=> ADP + Orthophosphate + 2-(Formamido)-N1-(5'-phosphoribosyl)acetamidine + L-Glutamate (R04463, EC 6.3.5.3). Catalysed by phosphoribosylformylglycinamidine synthase subunit PurS: purS (O9K63_13640); phosphoribosylformylglycinamidine synthase subunit PurQ / glutaminase: purQ (O9K63_13645); phosphoribosylformylglycinamidine synthase subunit PurL: purL (O9K63_13650).
Step 5: 2-(Formamido)-N1-(5'-phosphoribosyl)acetamidine => Aminoimidazole ribotide. ATP + 2-(Formamido)-N1-(5'-phosphoribosyl)acetamidine <=> ADP + Orthophosphate + Aminoimidazole ribotide (R04208, EC 6.3.3.1). Catalysed by phosphoribosylformylglycinamidine cyclo-ligase: purM (O9K63_13715).
Step 6: Aminoimidazole ribotide => 5-Carboxyamino-1-(5-phospho-D-ribosyl)imidazole. ATP + Aminoimidazole ribotide + HCO3- <=> ADP + Orthophosphate + 5-Carboxyamino-1-(5-phospho-D-ribosyl)imidazole (R07404, EC 6.3.4.18). Catalysed by 5-(carboxyamino)imidazole ribonucleotide synthase: O9K63_07760.
Step 7: 5-Carboxyamino-1-(5-phospho-D-ribosyl)imidazole <=> 1-(5-Phospho-D-ribosyl)-5-amino-4-imidazolecarboxylate (R07405, EC 5.4.99.18). Catalysed by 5-(carboxyamino)imidazole ribonucleotide mutase: purE (O9K63_07755).
Step 8: 1-(5-Phospho-D-ribosyl)-5-amino-4-imidazolecarboxylate <=> 1-(5'-Phosphoribosyl)-5-amino-4-(N-succinocarboxamide)-imidazole. ATP + 1-(5-Phospho-D-ribosyl)-5-amino-4-imidazolecarboxylate + L-Aspartate <=> ADP + Orthophosphate + 1-(5'-Phosphoribosyl)-5-amino-4-(N-succinocarboxamide)-imidazole (R04591, EC 6.3.2.6). Catalysed by phosphoribosylaminoimidazole-succinocarboxamide synthase: O9K63_13590.
Step 9: 1-(5'-Phosphoribosyl)-5-amino-4-(N-succinocarboxamide)-imidazole <=> 1-(5'-Phosphoribosyl)-5-amino-4-imidazolecarboxamide. 1-(5'-Phosphoribosyl)-5-amino-4-(N-succinocarboxamide)-imidazole <=> Fumarate + 1-(5'-Phosphoribosyl)-5-amino-4-imidazolecarboxamide (R04559, EC 4.3.2.2). Catalysed by adenylosuccinate lyase: purB (O9K63_10250).
Step 10: 1-(5'-Phosphoribosyl)-5-amino-4-imidazolecarboxamide => 1-(5'-Phosphoribosyl)-5-formamido-4-imidazolecarboxamide. 10-Formyltetrahydrofolate + 1-(5'-Phosphoribosyl)-5-amino-4-imidazolecarboxamide <=> Tetrahydrofolate + 1-(5'-Phosphoribosyl)-5-formamido-4-imidazolecarboxamide (R04560, EC 2.1.2.3). Catalysed by phosphoribosylaminoimidazolecarboxamide formyltransferase / IMP cyclohydrolase: purH (O9K63_08035).
Step 11: 1-(5'-Phosphoribosyl)-5-formamido-4-imidazolecarboxamide <=> IMP. IMP + H2O <=> 1-(5'-Phosphoribosyl)-5-formamido-4-imidazolecarboxamide (R01127, EC 3.5.4.10). Catalysed by phosphoribosylaminoimidazolecarboxamide formyltransferase / IMP cyclohydrolase: purH.

Guanine ribonucleotide biosynthesis, IMP => GDP,GTP (module M00050, complete in this genome)
Step 1: IMP => Xanthosine 5'-phosphate. IMP + NAD+ + H2O <=> Xanthosine 5'-phosphate + NADH + H+ (R01130, EC 1.1.1.205). Catalysed by IMP dehydrogenase: O9K63_08215, guaB (O9K63_08240).
Step 2: Xanthosine 5'-phosphate => GMP. ATP + Xanthosine 5'-phosphate + Ammonia <=> AMP + Diphosphate + GMP (R01230, EC 6.3.5.2). Catalysed by GMP synthase (glutamine-hydrolysing): guaA (O9K63_08190). Alternatively: ATP + Xanthosine 5'-phosphate + L-Glutamine + H2O <=> AMP + Diphosphate + GMP + L-Glutamate (R01231, EC 6.3.5.2). Catalysed by GMP synthase (glutamine-hydrolysing): guaA.
Step 3: GMP <=> GDP. ATP + GMP <=> ADP + GDP (R00332, EC 2.7.4.8). Catalysed by guanylate kinase: gmk (O9K63_05490).
Step 4: GDP <=> GTP. ATP + GDP <=> ADP + GTP (R00330, EC 2.7.4.6). Catalysed by nucleoside-diphosphate kinase: ndk (O9K63_06805).

Adenine ribonucleotide biosynthesis, IMP => ADP,ATP (module M00049, complete in this genome)
Step 1: IMP => N6-(1,2-Dicarboxyethyl)-AMP. GTP + IMP + L-Aspartate <=> GDP + Orthophosphate + N6-(1,2-Dicarboxyethyl)-AMP (R01135, EC 6.3.4.4). Catalysed by adenylosuccinate synthase: O9K63_13530.
Step 2: N6-(1,2-Dicarboxyethyl)-AMP => AMP. N6-(1,2-Dicarboxyethyl)-AMP <=> Fumarate + AMP (R01083, EC 4.3.2.2). Catalysed by adenylosuccinate lyase: purB.
Step 3: AMP <=> ADP. ATP + AMP <=> 2 ADP (R00127, EC 2.7.4.3). Catalysed by adenylate kinase: O9K63_15585.
Step 4: ADP <=> ATP. ATP + NDP <=> ADP + Nucleoside triphosphate (R00331, EC 2.7.4.6). Catalysed by nucleoside-diphosphate kinase: ndk.

Deoxyribonucleotide biosynthesis, ADP/GDP/CDP/UDP => dATP/dGTP/dCTP/dUTP (module M00053, partly present)
Step 1: ADP => dADP. dADP + Thioredoxin disulfide + H2O <=> Thioredoxin + ADP (R02017, EC 1.17.4.1). Catalysed by ribonucleoside-diphosphate reductase alpha chain: O9K63_02080.
Step 2: dADP <=> dATP. ATP + dADP <=> ADP + dATP (R01137, EC 2.7.4.6). Catalysed by nucleoside-diphosphate kinase: ndk.
Step 3: New starting compound: GDP => dGDP. dGDP + Thioredoxin disulfide + H2O <=> GDP + Thioredoxin (R02019, EC 1.17.4.1). Catalysed by ribonucleoside-diphosphate reductase alpha chain: O9K63_02080.
Step 4: dGDP <=> dGTP. ATP + dGDP <=> ADP + dGTP (R01857, EC 2.7.4.6). Catalysed by nucleoside-diphosphate kinase: ndk.
Step 5: New starting compound: CDP => dCDP. dCDP + Thioredoxin disulfide + H2O <=> Thioredoxin + CDP (R02024, EC 1.17.4.1). Catalysed by ribonucleoside-diphosphate reductase alpha chain: O9K63_02080.
Step 6: dCDP => dCTP. ATP + dCDP <=> ADP + dCTP (R02326, EC 2.7.4.6). Catalysed by nucleoside-diphosphate kinase: ndk.
Step 7: New starting compound: UDP => dUDP. dUDP + Thioredoxin disulfide + H2O <=> Thioredoxin + UDP (R02018, EC 1.17.4.1). Catalysed by ribonucleoside-diphosphate reductase alpha chain: O9K63_02080.
Step 8: dUDP => dUTP. ATP + dUDP <=> ADP + dUTP (R02331, EC 2.7.4.6). Catalysed by nucleoside-diphosphate kinase: ndk.

Adenine ribonucleotide degradation, AMP => Urate (module M00958, partly present)
Step 1: AMP => IMP. Reaction R00181. No gene is listed for this step.
Step 2: IMP => Inosine. IMP + H2O <=> Inosine + Orthophosphate (R01126, EC 3.1.3.5). Catalysed by 5'-nucleotidase: O9K63_13680; 5'-nucleotidase: O9K63_14780; 5'/3'-nucleotidase: O9K63_02655.
Step 3: From the substrate of step 1: AMP => Adenosine. AMP + H2O <=> Adenosine + Orthophosphate (R00183, EC 3.1.3.5). Catalysed by 5'-nucleotidase: O9K63_13680; 5'-nucleotidase: O9K63_14780; 5'/3'-nucleotidase: O9K63_02655.
Step 4: Adenosine => Inosine. Adenosine + H2O <=> Inosine + Ammonia (R01560, EC 3.5.4.4). Catalysed by adenosine deaminase: O9K63_07915, add (O9K63_15365); purine-nucleoside/S-methyl-5'-thioadenosine phosphorylase / adenosine deaminase: pgeF (O9K63_02325).
Step 5: Inosine <=> Hypoxanthine. Inosine + Orthophosphate <=> Hypoxanthine + alpha-D-Ribose 1-phosphate (R01863, EC 2.4.2.1). Catalysed by purine-nucleoside phosphorylase: O9K63_07890; purine-nucleoside/S-methyl-5'-thioadenosine phosphorylase / adenosine deaminase: pgeF.
Step 6: Hypoxanthine => Xanthine. Reaction R01768 or R01769. No gene is listed for this step.
Step 7: Xanthine => Urate. Reaction R02103 or R02107. No gene is listed for this step.

Guanine ribonucleotide degradation, GMP => Urate (module M00959, partly present)
Step 1: GMP => Guanosine. GMP + H2O <=> Guanosine + Orthophosphate (R01227, EC 3.1.3.5). Catalysed by 5'-nucleotidase: O9K63_13680; 5'-nucleotidase: O9K63_14780; 5'/3'-nucleotidase: O9K63_02655.
Step 2: Guanosine <=> Guanine. Guanosine + Orthophosphate <=> Guanine + alpha-D-Ribose 1-phosphate (R02147, EC 2.4.2.1). Catalysed by purine-nucleoside phosphorylase: O9K63_07890; purine-nucleoside/S-methyl-5'-thioadenosine phosphorylase / adenosine deaminase: pgeF.
Step 3: Guanine => Xanthine. Reaction R01676. No gene is listed for this step.
Step 4: Xanthine => Urate. Reaction R02103 or R02107. No gene is listed for this step.

Further reactions
  D-Ribose 5-phosphate => 5-Phospho-alpha-D-ribose 1-diphosphate. ATP + D-Ribose 5-phosphate <=> AMP + 5-Phospho-alpha-D-ribose 1-diphosphate (R01049, EC 2.7.6.1). Catalysed by ribose-phosphate pyrophosphokinase: O9K63_08535.
  1-(5'-Phosphoribosyl)-5-amino-4-imidazolecarboxamide <=> 5-Amino-4-imidazolecarboxyamide. 1-(5'-Phosphoribosyl)-5-amino-4-imidazolecarboxamide + Diphosphate <=> 5-Amino-4-imidazolecarboxyamide + 5-Phospho-alpha-D-ribose 1-diphosphate (R04378, EC 2.4.2.7). Catalysed by adenine phosphoribosyltransferase: O9K63_04360.
  Hypoxanthine => IMP. IMP + Diphosphate <=> Hypoxanthine + 5-Phospho-alpha-D-ribose 1-diphosphate (R01132, EC 2.4.2.8). Catalysed by hypoxanthine phosphoribosyltransferase: hpt (O9K63_09000).
  Adenine <=> Deoxyadenosine. Deoxyadenosine + Orthophosphate <=> Adenine + 2-Deoxy-D-ribose 1-phosphate (R02557, EC 2.4.2.1). Catalysed by purine-nucleoside phosphorylase: O9K63_07890.
  dAMP <=> dADP. ATP + dAMP <=> ADP + dADP (R01547, EC 2.7.4.3). Catalysed by adenylate kinase: O9K63_15585.
  dAMP <=> Deoxyadenosine. dAMP + H2O <=> Deoxyadenosine + Orthophosphate (R02088, EC 3.1.3.5). Catalysed by 5'-nucleotidase: O9K63_13680; 5'-nucleotidase: O9K63_14780; 5'/3'-nucleotidase: O9K63_02655.
  Deoxyadenosine => Deoxyinosine. Deoxyadenosine + H2O <=> Deoxyinosine + Ammonia (R02556, EC 3.5.4.4). Catalysed by adenosine deaminase: O9K63_07915, add.
  Deoxyinosine <=> Hypoxanthine. Deoxyinosine + Orthophosphate <=> Hypoxanthine + 2-Deoxy-D-ribose 1-phosphate (R02748, EC 2.4.2.1). Catalysed by purine-nucleoside phosphorylase: O9K63_07890.
  AMP <=> Adenine. AMP + Diphosphate <=> Adenine + 5-Phospho-alpha-D-ribose 1-diphosphate (R00190, EC 2.4.2.7). Catalysed by adenine phosphoribosyltransferase: O9K63_04360.
  Adenosine <=> AMP. ATP + Adenosine <=> ADP + AMP (R00185, EC 2.7.1.20). Catalysed by adenosine kinase: O9K63_03675.
  Adenosine <=> Adenine. Adenosine + Orthophosphate <=> Adenine + alpha-D-Ribose 1-phosphate (R01561, EC 2.4.2.1). Catalysed by purine-nucleoside phosphorylase: O9K63_07890; purine-nucleoside/S-methyl-5'-thioadenosine phosphorylase / adenosine deaminase: pgeF.
  Xanthine => Xanthosine 5'-phosphate. Xanthosine 5'-phosphate + Diphosphate <=> Xanthine + 5-Phospho-alpha-D-ribose 1-diphosphate (R02142, EC 2.4.2.8). Catalysed by hypoxanthine phosphoribosyltransferase: hpt.
  Xanthosine 5'-phosphate => Xanthosine. Xanthosine 5'-phosphate + H2O <=> Xanthosine + Orthophosphate (R02719, EC 3.1.3.5). Catalysed by 5'-nucleotidase: O9K63_13680; 5'-nucleotidase: O9K63_14780; 5'/3'-nucleotidase: O9K63_02655.
  Xanthosine <=> Xanthine. Xanthosine + Orthophosphate <=> Xanthine + alpha-D-Ribose 1-phosphate (R02297, EC 2.4.2.1). Catalysed by purine-nucleoside phosphorylase: O9K63_07890.
  ADP => P1,P4-Bis(5'-adenosyl)tetraphosphate. ADP + ATP <=> Orthophosphate + P1,P4-Bis(5'-adenosyl)tetraphosphate (R00126, EC 2.7.7.53). Catalysed by ATP adenylyltransferase: O9K63_04275.
  ATP => 3',5'-Cyclic AMP. ATP <=> 3',5'-Cyclic AMP + Diphosphate (R00089, EC 4.6.1.1). Catalysed by adenylate cyclase: O9K63_07780.
  GMP => IMP. IMP + Ammonia + NADP+ <=> GMP + NADPH + H+ (R01134, EC 1.7.1.7). Catalysed by GMP reductase: O9K63_13795.
  Guanine => GMP. GMP + Diphosphate <=> Guanine + 5-Phospho-alpha-D-ribose 1-diphosphate (R01229, EC 2.4.2.8). Catalysed by hypoxanthine phosphoribosyltransferase: hpt.
  dGTP => dGMP. dGTP + H2O <=> dGMP + Diphosphate (R01855, EC 3.6.1.-). Catalysed by XTP/dITP diphosphohydrolase: rdgB (O9K63_07235).
  dGMP <=> Deoxyguanosine. dGMP + H2O <=> Deoxyguanosine + Orthophosphate (R01968, EC 3.1.3.5). Catalysed by 5'-nucleotidase: O9K63_13680; 5'-nucleotidase: O9K63_14780; 5'/3'-nucleotidase: O9K63_02655.
  dGMP <=> dGDP. ATP + dGMP <=> ADP + dGDP (R02090, EC 2.7.4.8). Catalysed by guanylate kinase: gmk.
  N6-Succino-2-amino-2'-deoxyadenylate => dZMP. N6-Succino-2-amino-2'-deoxyadenylate <=> dZMP + Fumarate (R12851, EC 4.3.2.2). Catalysed by adenylosuccinate lyase: purB.
  dZMP => dZDP. dZMP + ATP <=> dZDP + ADP (R12852, EC 2.7.4.8). Catalysed by guanylate kinase: gmk.
  dZDP => dZTP. dZDP + ATP <=> dZTP + ADP (R12853, EC 2.7.4.6). Catalysed by nucleoside-diphosphate kinase: ndk.
  Deoxyguanosine <=> Guanine. Deoxyguanosine + Orthophosphate <=> Guanine + 2-Deoxy-D-ribose 1-phosphate (R01969, EC 2.4.2.1). Catalysed by purine-nucleoside phosphorylase: O9K63_07890.
  dGTP => Deoxyguanosine. dGTP + H2O <=> Deoxyguanosine + Triphosphate (R01856, EC 3.1.5.1). Catalysed by dGTPase: O9K63_06100.
  GTP => Guanosine 3'-diphosphate 5'-triphosphate. ATP + GTP <=> AMP + Guanosine 3'-diphosphate 5'-triphosphate (R00429, EC 2.7.6.5). Catalysed by GTP diphosphokinase / guanosine-3',5'-bis(diphosphate) 3'-diphosphatase: O9K63_04365; GTP pyrophosphokinase: O9K63_11555.
  Guanosine 3'-diphosphate 5'-triphosphate <=> Guanosine 3',5'-bis(diphosphate). Guanosine 3'-diphosphate 5'-triphosphate + H2O <=> Guanosine 3',5'-bis(diphosphate) + Orthophosphate (R03409, EC 3.6.1.11, 3.6.1.40). Catalysed by exopolyphosphatase / guanosine-5'-triphosphate,3'-diphosphate pyrophosphatase: O9K63_08470, O9K63_08815.
  Guanosine 3',5'-bis(diphosphate) <=> GDP. Guanosine 3',5'-bis(diphosphate) + H2O <=> GDP + Diphosphate (R00336, EC 3.1.7.2). Catalysed by GTP diphosphokinase / guanosine-3',5'-bis(diphosphate) 3'-diphosphatase: O9K63_04365.
  GTP => 3',5'-Cyclic GMP. GTP <=> 3',5'-Cyclic GMP + Diphosphate (R00434, EC 4.6.1.1). Catalysed by adenylate cyclase: O9K63_07780.
  IDP <=> ITP. ATP + IDP <=> ADP + ITP (R00722, EC 2.7.4.6). Catalysed by nucleoside-diphosphate kinase: ndk.
  ITP => IMP. ITP + H2O <=> IMP + Diphosphate (R00720, EC 3.6.1.66). Catalysed by XTP/dITP diphosphohydrolase: rdgB.
  alpha-D-Ribose 1-phosphate <=> D-Ribose 5-phosphate (R01057, EC 5.4.2.2). Catalysed by phosphoglucomutase: pgm (O9K63_10440).
  XTP => Xanthosine 5'-phosphate. XTP + H2O <=> Xanthosine 5'-phosphate + Diphosphate (R02720, EC 3.6.1.66). Catalysed by XTP/dITP diphosphohydrolase: rdgB.
  dIDP <=> dITP. ATP + dIDP <=> ADP + dITP (R03530, EC 2.7.4.6). Catalysed by nucleoside-diphosphate kinase: ndk.
  dITP => 2'-Deoxyinosine 5'-phosphate. dITP + H2O <=> 2'-Deoxyinosine 5'-phosphate + Diphosphate (R03531, EC 3.6.1.66). Catalysed by XTP/dITP diphosphohydrolase: rdgB.
  3'-AMP => Adenosine. 3'-AMP + H2O <=> Adenosine + Orthophosphate (R01562, EC 3.1.3.6). Catalysed by 5'/3'-nucleotidase: O9K63_02655.
  Guanosine 3'-phosphate => Guanosine. Guanosine 3'-phosphate + H2O <=> Guanosine + Orthophosphate (R02148, EC 3.1.3.6). Catalysed by 5'/3'-nucleotidase: O9K63_02655.
  Sulfate => Adenylyl sulfate. ATP + Sulfate <=> Diphosphate + Adenylyl sulfate (R00529, EC 2.7.7.4). Catalysed by sulfate adenylyltransferase subunit 1: O9K63_00415, O9K63_16755; sulfate adenylyltransferase subunit 2: cysD (O9K63_00410), cysD (O9K63_16750).
  Adenylyl sulfate => P1,P4-Bis(5'-adenosyl)tetraphosphate. Adenylyl sulfate + ATP <=> Sulfate + P1,P4-Bis(5'-adenosyl)tetraphosphate (R01618, EC 2.7.7.53). Catalysed by ATP adenylyltransferase: O9K63_04275.

Compounds on the reference map, across all species
ATP; ADP; CO2; Ammonia; AMP; GDP; Glycine; DNA; GTP; RNA; Glyoxylate; 3'-Phosphoadenylyl sulfate; Adenosine 3',5'-bisphosphate; Sulfate; L-Glutamine; ITP; Urea; IDP; D-Ribose 5-phosphate; 5-Phospho-alpha-D-ribose 1-diphosphate; IMP; dATP; GMP; Adenine; Carbamoyl phosphate; dADP; Oxalate; Adenosine; Adenylyl sulfate; Guanine; Hypoxanthine; dGTP; HCO3-; Inosine; ADP-ribose; Deoxyguanosine; dAMP; dGDP; dGMP; Urate; Xanthine; Guanosine; Allantoate; Deoxyadenosine; 3',5'-Cyclic AMP; (S)-Ureidoglycolate; alpha-D-Ribose 1-phosphate; Xanthosine 5'-phosphate; XTP; Oxalureate; 3',5'-Cyclic GMP; Guanosine 3',5'-bis(diphosphate); P1,P4-Bis(5'-adenosyl)tetraphosphate; P1,P4-Bis(5'-guanosyl) tetraphosphate; dIDP; dITP; 3'-AMP; Oxamate; Xanthosine; (S)-Ureidoglycine; (R)(-)-Allantoin; (S)-Allantoin; 2',3'-Cyclic AMP; N-Formiminoglycine; 5-Phosphoribosylamine; Aminoimidazole ribotide; Adenosine tetraphosphate; Inosine 5'-tetraphosphate; N6-(1,2-Dicarboxyethyl)-AMP; 5'-Phosphoribosylglycinamide; 5-Amino-4-imidazolecarboxyamide; 5'-Phosphoribosyl-N-formylglycinamide; P1,P4-Bis(5'-xanthosyl) tetraphosphate; Guanosine 3'-diphosphate 5'-triphosphate; 2-(Formamido)-N1-(5'-phosphoribosyl)acetamidine; 1-(5'-Phosphoribosyl)-5-amino-4-imidazolecarboxamide; 1-(5'-Phosphoribosyl)-5-formamido-4-imidazolecarboxamide; 1-(5-Phospho-D-ribosyl)-5-amino-4-imidazolecarboxylate; 1-(5'-Phosphoribosyl)-5-amino-4-(N-succinocarboxamide)-imidazole; 5-Aminoimidazole; Deoxyinosine; Urate-3-ribonucleoside; 5-Ureido-4-imidazole carboxylate; 5-Amino-4-imidazole carboxylate; Acetyl adenylate; Guanosine 3'-phosphate; 2',3'-Cyclic GMP; Imidazolone; 2'-Deoxyinosine 5'-phosphate; P1,P3-Bis(5'-adenosyl) triphosphate; 5'-Benzoylphosphoadenosine; 5'-Butyrylphosphoinosine; 5-Hydroxyisourate; 5-Hydroxy-2-oxo-4-ureido-2,5-dihydro-1H-imidazole-5-carboxylate; 5-Carboxyamino-1-(5-phospho-D-ribosyl)imidazole; N6-Succino-2-amino-2'-deoxyadenylate; dZMP; dZDP; dZTP; 8-Hydroxyadenine; 2,8-Dihydroxyadenine

Modules complete in this genome
  De novo purine biosynthesis, PRPP + glutamine => IMP (M00048)
  Adenine ribonucleotide biosynthesis, IMP => ADP,ATP (M00049)
  Guanine ribonucleotide biosynthesis, IMP => GDP,GTP (M00050)
  PRPP biosynthesis, ribose-5P => PRPP (M00005)

Related pathways
  Pentose phosphate pathway; Arginine biosynthesis; Alanine, aspartate and glutamate metabolism; Glycine, serine and threonine metabolism; Histidine metabolism; Glyoxylate and dicarboxylate metabolism; Thiamine metabolism; Riboflavin metabolism; Folate biosynthesis
